A KEGG organism pathway
Organism: Semicossyphus pulcher (California sheephead) (Eukaryotes > Animals > Fishes > other Teleostei)
Projected from a reference pathway through KEGG orthologs, so not all of it need apply to this organism.

Genes
pole (138610511): DNA polymerase epsilon subunit 1 [K02324; EC 2.7.7.7]
pole2 (138591508): DNA polymerase epsilon subunit 2 [K02325; EC 2.7.7.7]
pole3 (138606830): DNA polymerase epsilon subunit 3 [K02326; EC 2.7.7.7]
pold1 (138602857): DNA polymerase delta subunit 1 [K02327; EC 2.7.7.7]
pold2 (138610523): DNA polymerase delta subunit 2 [K02328]
polb (138610165): DNA polymerase beta [K02330; EC 2.7.7.7, 4.2.99.-]
polg (138612902): DNA polymerase gamma 1 [K02332; EC 2.7.7.7]
polg2 (138595117): DNA polymerase gamma 2 [K02333]
pold3 (138611760): DNA polymerase delta subunit 3 [K03504]
pold4 (138604927): DNA polymerase delta subunit 4 [K03505]
pole4 (138607791): DNA polymerase epsilon subunit 4 [K03506; EC 2.7.7.7]
poll (138594339): DNA polymerase lambda [K03512; EC 2.7.7.7, 4.2.99.-]
mutyh (138607967): A/G-specific adenine glycosylase [K03575; EC 3.2.2.31]
unga (138609821): uracil-DNA glycosylase [K03648; EC 3.2.2.27]
mpg (138603064): DNA-3-methyladenine glycosylase [K03652; EC 3.2.2.21]
ogg1 (138589797): N-glycosylase/DNA lyase [K03660; EC 3.2.2.-, 4.2.99.18]
fen1 (138595930): (RefSeq) flap endonuclease 1 [K04799; EC 3.1.-.-]
138611921: probable flap endonuclease 1 homolog [K04799; EC 3.1.-.-]
pcna (138610139): proliferating cell nuclear antigen [K04802]
parga (138588608): poly(ADP-ribose) glycohydrolase [K07759; EC 3.2.1.143]
138593565: poly(ADP-ribose) glycohydrolase [K07759; EC 3.2.1.143]
pargl (138601864): poly(ADP-ribose) glycohydrolase [K07759; EC 3.2.1.143]
pnkp (138604596): bifunctional polynucleotide phosphatase/kinase [K08073; EC 3.1.3.32, 2.7.1.78]
neil1 (138613010): endonuclease VIII-like 1 [K10567; EC 3.2.2.-, 4.2.99.18]
neil3 (138598655): endonuclease VIII-like 3 [K10569; EC 3.2.2.-, 4.2.99.18]
lig1 (138611443): DNA ligase 1 [K10747; EC 6.5.1.1, 6.5.1.6, 6.5.1.7]
rfc1 (138594597): replication factor C subunit 1 [K10754]
rfc2 (138590212): replication factor C subunit 2/4 [K10755]
rfc4 (138607665): replication factor C subunit 2/4 [K10755]
rfc3 (138602721): replication factor C subunit 3/5 [K10756]
rfc5 (138610728): replication factor C subunit 3/5 [K10756]
138593046: AP endonuclease 1 [K10771; EC 3.1.11.2]
apex1 (138599764): AP endonuclease 1 [K10771; EC 3.1.11.2]
nthl1 (138594986): endonuclease III [K10773; EC 3.2.2.-, 4.2.99.18]
lig3 (138601798): DNA ligase 3 [K10776; EC 6.5.1.1]
parp4 (138592200): protein mono-ADP-ribosyltransferase 3/4 [K10798; EC 2.4.2.-]
parp3 (138605693): protein mono-ADP-ribosyltransferase 3/4 [K10798; EC 2.4.2.-]
smug1 (138606267): single-strand selective monofunctional uracil DNA glycosylase [K10800; EC 3.2.2.-]
mbd4 (138590110): methyl-CpG-binding domain protein 4 [K10801; EC 3.2.2.-]
hmgb1a (138595974): (RefSeq) high mobility group protein B1a [K10802]
138596806: high mobility group protein B1-like [K10802]
xrcc1 (138583992): DNA-repair protein XRCC1 [K10803]
tdp1 (138588595): tyrosyl-DNA phosphodiesterase 1 [K10862; EC 3.1.4.-]
aptx (138595090): aprataxin [K10863; EC 3.6.1.70, 3.6.1.71, 3.6.1.72]
adprs (138591386): poly(ADP-ribose) glycohydrolase ARH3 [K11687; EC 3.2.1.143]
tdg.1 (138612877): thymine-DNA glycosylase [K20813; EC 3.2.2.29]
tdg.2 (138612934): thymine-DNA glycosylase [K20813; EC 3.2.2.29]
parp1 (138613720): poly [ADP-ribose] polymerase 1 [K24070; EC 2.4.2.30]
parp2 (138611438): poly [ADP-ribose] polymerase 2 [K28005; EC 2.4.2.30]

Name of this pathway: Base excision repair - Semicossyphus pulcher (California sheephead)
KEGG pathway spul03410
Class: Genetic Information Processing > Replication and repair
